ABC transporters - Aminipila terrae
KEGG pathway amic02010
Organism: Aminipila terrae (Prokaryotes > Bacteria > Clostridia > Aminipila)
The steps and any description are KEGG's general ones. This genome's genes are matched to them by orthology.
Class: Environmental Information Processing > Membrane transport

Interactions and regulation (reference wiring, genes placed by orthology)
- Key: -> activation, -| inhibition, => induced expression, =| repressed expression, --- binding, -+- dissociation, ..> indirect effect, -/- lost interaction, ... state change.
- Orthophosphate is linked to the complex of pstB + pstA + pstC + Ami3637_08445 [pstS] (relation type not given)
- L-Glutamine is linked to the complex of Ami3637_03135 [glnP] + Ami3637_03140 [glnH] (relation type not given)
- Lipopolysaccharide is linked to Ami3637_06335 [wzm] (relation type not given)
- Spermidine/Putrescine is linked to the complex of potA/Ami3637_01700 [potA] + Ami3637_01710 [potB]/Ami3637_03650 [potB] + Ami3637_01705 [potC]/Ami3637_03645 [potC] + Ami3637_01730 [potD]/Ami3637_03640 [potD] (relation type not given)
- Molybdate is linked to the complex of modB + modA (relation type not given)
- L-Cystine is linked to the complex of Ami3637_07935 [tcyC] + Ami3637_07950 [tcyB] + Ami3637_07945 [tcyA] (relation type not given)
- Maltose/Maltodextrin is linked to ugpC (relation type not given)
- Galactose oligosaccharide/Cyclomaltodextrin/Maltodextrin is linked to ugpC (relation type not given)
- L-Valine/L-Leucine/L-Isoleucine is linked to the complex of Ami3637_01005 [livF]/Ami3637_10285 [livF] + Ami3637_01010 [livG]/Ami3637_10290 [livG] + Ami3637_01015 [livM]/Ami3637_10295 [livM] + Ami3637_01020 [livH]/Ami3637_10300 [livH] + Ami3637_01025 [livK]/Ami3637_09785 [livK]/Ami3637_10305 [livK] (relation type not given)
- Bacitracin is linked to the complex of Ami3637_09695 [braD] + Ami3637_09700 [braE] (relation type not given)
- Melibiose/Raffinose/Isomaltotriose is linked to ugpC (relation type not given)
- Mannitol/D-Sorbitol is linked to ugpC (relation type not given)
- D-Methionine is linked to the complex of Ami3637_10225 [metN] + metI + Ami3637_10235 [metQ] (relation type not given)
- Sucrose/Maltose/alpha,alpha-Trehalose is linked to ugpC (relation type not given)
- Cellobiose is linked to ugpC (relation type not given)
- alpha-1,5-L-Arabinobiose/alpha-1,5-L-Arabinotriose/alpha-1,5-L-Arabinotetraose is linked to ugpC (relation type not given)
- Chitobiose is linked to ugpC (relation type not given)
- D-Glucose/D-Mannose is linked to ugpC (relation type not given)
- Adenosine/Inosine/Uridine is linked to the complex of Ami3637_01410 [bmpA]/Ami3637_05495 [bmpA]/Ami3637_07330 [bmpA] + Ami3637_01395 [nupC]/Ami3637_05480 [nupC]/Ami3637_07315 [nupC] + Ami3637_01405 [nupA]/Ami3637_05490 [nupA]/Ami3637_07325 [nupA] + Ami3637_07320 [nupB] (relation type not given)
- Zinc cation is linked to the complex of Ami3637_02615 [znuB] + Ami3637_02625 [znuA] (relation type not given)
- AI-2/D-Ribose/D-Xylose is linked to the complex of Ami3637_11750 [rbsA] + rbsC + rbsB (relation type not given)
- Cobalt ion is linked to the complex of cbiQ + Ami3637_08405 [cbiO] + Ami3637_08395 [cbiN] (relation type not given)
- Nickel is linked to the complex of cbiQ + Ami3637_08405 [cbiO] (relation type not given)
- Biotin is linked to Ami3637_10430 [bioY]/Ami3637_10850 [bioY] (relation type not given)
- Biotin is linked to the complex of Ami3637_02410 [ecfT]/Ami3637_05265 [ecfT]/Ami3637_06525 [ecfT] + Ami3637_10430 [bioY]/Ami3637_10850 [bioY] (relation type not given)
- myo-Inositol is linked to the complex of Ami3637_11715 [inositol transport system ATP-binding protein] + Ami3637_11725 [inositol transport system substrate-binding protein] (relation type not given)

Genes
- modA (Ami3637_08140): molybdate ABC transporter substrate-binding protein [K02020]
- modB (Ami3637_08145): molybdate ABC transporter permease subunit [K02018]
- Ami3637_01730: extracellular solute-binding protein [K11069]
- Ami3637_03640: extracellular solute-binding protein [K11069]
- Ami3637_01705: ABC transporter permease subunit [K11070]
- Ami3637_03645: ABC transporter permease subunit [K11070]
- Ami3637_01710: ABC transporter permease subunit [K11071]
- Ami3637_03650: ABC transporter permease subunit [K11071]
- Ami3637_01700: ATP-binding cassette domain-containing protein [K11072; EC 7.6.2.11]
- potA (Ami3637_03655): polyamine ABC transporter ATP-binding protein [K11072; EC 7.6.2.11]
- ugpC (Ami3637_15165): sn-glycerol-3-phosphate ABC transporter ATP-binding protein UgpC [K10112; EC 7.5.2.-]
- Ami3637_01410: BMP family ABC transporter substrate-binding protein [K07335]
- Ami3637_05495: BMP family ABC transporter substrate-binding protein [K07335]
- Ami3637_07330: BMP family ABC transporter substrate-binding protein [K07335]
- Ami3637_07320: ABC transporter permease [K23535]
- Ami3637_01395: ABC transporter permease [K23536]
- Ami3637_05480: ABC transporter permease [K23536]
- Ami3637_07315: ABC transporter permease [K23536]
- Ami3637_01405: ATP-binding cassette domain-containing protein [K23537]
- Ami3637_05490: ATP-binding cassette domain-containing protein [K23537]
- Ami3637_07325: ATP-binding cassette domain-containing protein [K23537]
- rbsB (Ami3637_11760): ribose ABC transporter substrate-binding protein RbsB [K10439]
- rbsC (Ami3637_11755): ribose ABC transporter permease [K10440]
- Ami3637_11750: ATP-binding cassette domain-containing protein [K10441; EC 7.5.2.7]
- rbsD (Ami3637_11745): D-ribose pyranase [K06726; EC 5.4.99.62]
- Ami3637_11725: substrate-binding domain-containing protein [K17213]
- Ami3637_11715: ATP-binding cassette domain-containing protein [K17215]
- Ami3637_08445: phosphate ABC transporter substrate-binding protein [K02040]
- pstC (Ami3637_08450): phosphate ABC transporter permease subunit PstC [K02037]
- pstA (Ami3637_08455): phosphate ABC transporter permease PstA [K02038]
- pstB (Ami3637_08460): phosphate ABC transporter ATP-binding protein [K02036; EC 7.3.2.1]
- Ami3637_03140: transporter substrate-binding domain-containing protein [K10036]
- Ami3637_03135: ABC transporter permease subunit [K10037]
- Ami3637_07945: transporter substrate-binding domain-containing protein [K02424]
- Ami3637_07950: ABC transporter permease subunit [K10009]
- Ami3637_07935: ATP-binding cassette domain-containing protein [K10010; EC 7.4.2.1]
- Ami3637_01025: ABC transporter substrate-binding protein [K01999]
- Ami3637_09785: ABC transporter substrate-binding protein [K01999]
- Ami3637_10305: ABC transporter substrate-binding protein [K01999]
- Ami3637_01020: branched-chain amino acid ABC transporter permease [K01997]
- Ami3637_10300: branched-chain amino acid ABC transporter permease [K01997]
- Ami3637_01015: branched-chain amino acid ABC transporter permease [K01998]
- Ami3637_10295: branched-chain amino acid ABC transporter permease [K01998]
- Ami3637_01010: ATP-binding cassette domain-containing protein [K01995]
- Ami3637_10290: ATP-binding cassette domain-containing protein [K01995]
- Ami3637_01005: ATP-binding cassette domain-containing protein [K01996]
- Ami3637_10285: ATP-binding cassette domain-containing protein [K01996]
- Ami3637_10235: metal ABC transporter substrate-binding protein [K02073]
- metI (Ami3637_10230): methionine ABC transporter permease MetI [K02072]
- Ami3637_10225: ATP-binding cassette domain-containing protein [K02071]
- Ami3637_02625: zinc ABC transporter solute-binding protein [K09815]
- Ami3637_02615: iron chelate uptake ABC transporter family permease subunit [K09816]
- Ami3637_08395: cobalt ABC transporter [K02009]
- cbiQ (Ami3637_08410): cobalt ECF transporter T component CbiQ [K02008]
- Ami3637_08405: ATP-binding cassette domain-containing protein [K02006]
- Ami3637_10430: biotin transporter BioY [K03523]
- Ami3637_10850: biotin transporter BioY [K03523]
- Ami3637_02410: DUF4430 domain-containing protein [K16785]
- Ami3637_05265: energy-coupling factor transporter transmembrane protein EcfT [K16785]
- Ami3637_06525: energy-coupling factor transporter transmembrane protein EcfT [K16785]
- Ami3637_06335: ABC transporter permease [K09690]
- Ami3637_07405: lantibiotic immunity ABC transporter MutE/EpiE family permease subunit [K20491]
- Ami3637_07400: lantibiotic immunity ABC transporter MutG family permease subunit [K20492]
- Ami3637_07410: lantibiotic protection ABC transporter ATP-binding subunit [K20490]
- Ami3637_09700: ABC transporter permease [K19084]
- Ami3637_09695: ATP-binding cassette domain-containing protein [K19083]
- Ami3637_01580: FtsX-like permease family protein [K09811]
- ftsE (Ami3637_01585): cell division ATP-binding protein FtsE [K09812]
- Ami3637_13160: hypothetical protein [K16919]
- Ami3637_13165: ATP-binding cassette domain-containing protein [K16921]
- Ami3637_15465: ATP-binding cassette domain-containing protein [K14698; EC 7.-.-.-]
- Ami3637_15470: ATP-binding cassette domain-containing protein [K14699; EC 7.-.-.-]
- Ami3637_00010: ATP-binding cassette domain-containing protein [K18887]
- Ami3637_03540: ATP-binding cassette domain-containing protein [K18887]
- Ami3637_04145: ATP-binding cassette domain-containing protein [K18887]
- Ami3637_10415: ATP-binding cassette domain-containing protein [K18887]
- Ami3637_03545: ATP-binding cassette domain-containing protein [K18888]
- Ami3637_10420: ATP-binding cassette domain-containing protein [K18888]
- lsa (Ami3637_04290): Lsa family ABC-F type ribosomal protection protein [K19350]
